Nitrogen metabolism in Mordavella sp. Marseille-P3756 (metagenomic species pangenome msp_0524)
Subsystem of Gut microbiome atlas model msp_0524, a genome-scale metabolic model of Mordavella sp. Marseille-P3756 (metagenomic species pangenome msp_0524). It holds 5 reactions.
The model file names no subsystems; reactions are grouped by the subsystem or pathway that their identifiers have in BiGG, VMH, KEGG or MetaCyc, so a group may be only a fragment of its pathway.

1. Ammonia:(acceptor) oxidoreductase (rxn00109), EC 1.7.1.10, 1.7.99.1
   NADH + 2 H+ + Hydroxylamine => H2O + NAD + NH3  (cytosol)

2. Nitrile aminohydrolase (rxn00388), EC 3.5.5.1, 3.5.5.2, 3.5.5.5, 3.5.5.7
   2 H2O + R-CN <=> NH3 + Carboxylic acid  (cytosol)

3. ATP:carbamate phosphotransferase (rxn01016), EC 2.7.2.2
   ADP + Carbamoylphosphate => ATP + H+ + Carbamate  (cytosol)

4. reduced ferredoxin:dinitrogen oxidoreductase (ATP-hydrolysing) (rxn06874), EC 1.18.6.1
   16 H2O + 16 ATP + N2 + 8 Reducedferredoxin <=> 16 ADP + 16 Phosphate + 2 NH3 + 6 H+ + 8 Oxidizedferredoxin + H2  (cytosol)

5. ethylnitronate:oxygen 2-oxidoreductase (nitrite-forming) (rxn14250), EC 1.13.12.16
   O2 + FMNH2 + Ethylnitronate => H2O + FMN + Acetaldehyde + Nitrite  (cytosol)